# Protein modification > phosphorylation > TKL protein kinase superfamily > URK kinase families

Organism: Durio zibethinus
Source: MapMan bin assignment (PLAZA 5.0)

Protein modification > phosphorylation > TKL protein kinase superfamily > URK kinase families > protein kinase (URK-1) (4):
Duzib052G0612, Duzib132G0151, Duzib168G1185, Duzib170G0385

Protein modification > phosphorylation > TKL protein kinase superfamily > URK kinase families > protein kinase (URK-2) (1):
- Duzib251G0332

Protein modification > phosphorylation > TKL protein kinase superfamily > URK kinase families > protein kinase (URK-3) (1):
Duzib138G1228

Identifier: 18.4.1.29
Parent bin: Protein modification > phosphorylation > TKL protein kinase superfamily
Child terms with annotated genes: Protein modification > phosphorylation > TKL protein kinase superfamily > URK kinase families > protein kinase (URK-1) (4); Protein modification > phosphorylation > TKL protein kinase superfamily > URK kinase families > protein kinase (URK-2) (1); Protein modification > phosphorylation > TKL protein kinase superfamily > URK kinase families > protein kinase (URK-3) (1)
